Trehalose biosynthesis in Salinimicrobium sediminis

Class: Glycan biosynthesis. Proteins placed by automatic annotation (unreviewed entries).

Member: alpha,alpha-trehalose-phosphate synthase (UDP-forming) (EC 2.4.1.15). Genes: SAMN06296241_2992 (A0A285X8S1)
  D-glucose 6-phosphate + UDP-alpha-D-glucose = alpha,alpha-trehalose 6-phosphate + UDP + H(+) [RHEA:18889]
Member: trehalose-phosphatase (EC 3.1.3.12). Genes: SAMN06296241_2713 (A0A285X726)
  alpha,alpha-trehalose 6-phosphate + H2O = alpha,alpha-trehalose + phosphate [RHEA:23420]
Other members. Genes: SAMN06296241_1690 (A0A285X493)
